A KEGG organism pathway
Organism: Corynebacterium zhongnanshanii (Prokaryotes > Bacteria > Actinomycetota > Corynebacterium)
Derived from the reference map by orthology, which does not show that the pathway is active here.

[Reactions]
* Nitrite => Nitric oxide. Nitric oxide + H2O + Ferricytochrome c <=> Nitrite + Ferrocytochrome c + H+ (R00783, EC 1.7.2.1). Catalysed by nitrite reductase (NO-forming): IAU67_03150.
* Nitrite => Nitric oxide. Nitric oxide + H2O + Oxidized azurin <=> Nitrite + Reduced azurin + H+ (R00785, EC 1.7.2.1). Catalysed by nitrite reductase (NO-forming): IAU67_03150.
* Nitric oxide => Nitrous oxide. 2 Nitric oxide + 2 Ferrocytochrome c + 2 H+ <=> Nitrous oxide + 2 Ferricytochrome c + H2O (R00294, EC 1.7.2.5). Catalysed by nitric oxide reductase subunit B: IAU67_07515.
* Ammonia => L-Glutamine. ATP + L-Glutamate + Ammonia <=> ADP + Orthophosphate + L-Glutamine (R00253, EC 6.3.1.2). Catalysed by glutamine synthetase: glnA (IAU67_03065), glnA (IAU67_03160).
* L-Glutamate <=> Ammonia. L-Glutamate + NADP+ + H2O <=> 2-Oxoglutarate + Ammonia + NADPH + H+ (R00248, EC 1.4.1.13, 1.4.1.4). Catalysed by glutamate dehydrogenase (NADP+): gdhA (IAU67_05465); glutamate synthase (NADPH) large chain: gltB (IAU67_00570); glutamate synthase (NADPH) small chain: IAU67_00575.
* L-Glutamine => L-Glutamate. 2 L-Glutamate + NADP+ <=> L-Glutamine + 2-Oxoglutarate + NADPH + H+ (R00114, EC 1.4.1.13). Catalysed by glutamate synthase (NADPH) large chain: gltB; glutamate synthase (NADPH) small chain: IAU67_00575.
* CO2 => HCO3-. HCO3- + H+ <=> CO2 + H2O (R10092, EC 4.2.1.1). Catalysed by carbonic anhydrase: IAU67_01585.
* 2-Nitropropane => Nitrite. Ethylnitronate + Oxygen + Reduced FMN <=> Acetaldehyde + Nitrite + FMN + H2O (R00025, EC 1.13.12.16). Catalysed by nitronate monooxygenase: IAU67_00540.
* Formamide => Ammonia + Formate. Formamide + H2O <=> Formate + Ammonia (R00524, EC 3.5.1.49). Catalysed by formamidase: IAU67_06945.

This pathway is Nitrogen metabolism - Corynebacterium zhongnanshanii.
KEGG pathway czo00910
Class: Metabolism > Energy metabolism
